A KEGG organism pathway
Organism: Hymenobacter jejuensis (Prokaryotes > Bacteria > Bacteroidota > Hymenobacter)
Genes are placed on KEGG's reference pathway by orthology. The organism may not use every step.

Reaction sequence 1:
Step 1: L-Serine => O-Acetyl-L-serine. L-Serine + Acetyl-CoA <=> O-Acetyl-L-serine + CoA (R00586, EC 2.3.1.30). Catalysed by serine O-acetyltransferase: FHG12_04275.
Step 2: O-Acetyl-L-serine + Hydrogen sulfide => L-Cysteine. O-Acetyl-L-serine + Hydrogen sulfide <=> L-Cysteine + Acetate (R00897, EC 2.5.1.47). Catalysed by cysteine synthase: cysK (FHG12_04270).

Reaction sequence 2 (genes listed for only part of it):
Step 1: Sulfate <=> Adenylyl sulfate. ATP + Sulfate <=> Diphosphate + Adenylyl sulfate (R00529, EC 2.7.7.4). Catalysed by sulfate adenylyltransferase subunit 1: FHG12_17660; sulfate adenylyltransferase subunit 2: FHG12_17665.
Step 2: Adenylyl sulfate => 3'-Phosphoadenylyl sulfate. Reaction R00509. No gene is listed for this step.
Step 3: 3'-Phosphoadenylyl sulfate => Sulfite. Thioredoxin + 3'-Phosphoadenylyl sulfate <=> Thioredoxin disulfide + Sulfite + Adenosine 3',5'-bisphosphate (R02021, EC 1.8.4.8). Catalysed by phosphoadenosine phosphosulfate reductase: FHG12_17670.
Step 4: Sulfite <=> Hydrogen sulfide. Hydrogen sulfide + 3 NADP+ + 3 H2O <=> Sulfite + 3 NADPH + 3 H+ (R00858, EC 1.8.1.2). Catalysed by sulfite reductase (NADPH) flavoprotein alpha-component: FHG12_17650; sulfite reductase (NADPH) hemoprotein beta-component: FHG12_17640.

Further reactions:
- 3-(Methylthio)propanoate => 3-(Methylthio)propanoyl-CoA. ATP + 3-(Methylthio)propanoate + CoA <=> AMP + Diphosphate + 3-(Methylthio)propanoyl-CoA (R10820, EC 6.2.1.44). Catalysed by 3-(methylthio)propionyl---CoA ligase: FHG12_14370.
- Thiosulfate => Tetrathionate. 2 Thiosulfate + Decylubiquinone <=> Tetrathionate + Decylubiquinol (R07177, EC 1.8.5.2). Catalysed by thiosulfate dehydrogenase (quinone) large subunit: FHG12_14455.
- 3'-Phosphoadenylyl sulfate => Adenylyl sulfate. 3'-Phosphoadenylyl sulfate + H2O <=> Adenylyl sulfate + Orthophosphate (R00508, EC 3.1.3.7). Catalysed by bifunctional oligoribonuclease and PAP phosphatase NrnA: FHG12_05495.
- Methanethiol => Dimethyl sulfide. S-Adenosyl-L-methionine + Methanethiol <=> S-Adenosyl-L-homocysteine + Dimethyl sulfide (R11546, EC 2.1.1.334). Catalysed by methanethiol S-methyltransferase: FHG12_03640.
- Thiosulfate => Sulfite. Thiosulfate + Cyanide ion <=> Sulfite + Thiocyanate (R01931, EC 2.8.1.1). Catalysed by thiosulfate/3-mercaptopyruvate sulfurtransferase: FHG12_09855.
- L-Homoserine => O-Succinyl-L-homoserine. Succinyl-CoA + L-Homoserine <=> CoA + O-Succinyl-L-homoserine (R01777, EC 2.3.1.46). Catalysed by homoserine O-acetyltransferase/O-succinyltransferase: metX (FHG12_11190), FHG12_00935.
- Dimethyl sulfone => Methanesulfonic acid. Dimethyl sulfone + 2 Reduced FMN + 2 Oxygen <=> Methanesulfonic acid + Formaldehyde + 2 FMN + 2 H2O (R10203, EC 1.14.14.35). Catalysed by dimethylsulfone monooxygenase: FHG12_18315.

The pathway described above: Sulfur metabolism - Hymenobacter jejuensis
KEGG pathway hyj00920
Class: Metabolism > Energy metabolism

Sulfur is an essential element for life and the metabolism of organic sulfur compounds plays an important role in the global sulfur cycle. Sulfur occurs in various oxidation states ranging from +6 in sulfate to -2 in sulfide (H2S). Sulfate reduction can occur in both an energy consuming assimilatory pathway and an energy producing dissimilatory pathway. The assimilatory pathway, which is found in a wide range of organisms, produces reduced sulfur compounds for the biosynthesis of S-containing amino acids and does not lead to direct excretion of sulfide. In the dissimilatory pathway, which is restricted to obligatory anaerobic bacterial and archaeal lineages, sulfate (or sulfur) is the terminal electron acceptor of the respiratory chain producing large quantities of inorganic sulfide. Both pathways start from the activation of sulfate by reaction with ATP to form adenylyl sulfate (APS). In the assimilatory pathway APS is converted to 3'-phosphoadenylyl sulfate (PAPS) and then reduced to sulfite, and sulfite is further reduced to sulfide by the assimilatory sulfite reductase. In the dissimilatory pathway APS is directly reduced to sulfite, and sulfite is further reduced to sulfide by the dissimilatory sulfite reductase. The capacity for oxidation of sulfur is quite widespread among bacteria and archaea, comprising phototrophs and chemolithoautotrophs. The SOX (sulfur-oxidation) system is a well-known sulfur oxidation pathway and is found in both photosynthetic and non-photosynthetic sulfur-oxidizing bacteria. Green sulfur bacteria and purple sulfur bacteria carry out anoxygenic photosynthesis with reduced sulfur compounds such as sulfide and elemental sulfur, as well as thiosulfate (in some species with the SOX system), as the electron donor for photoautotrophic growth. In some chemolithoautotrophic sulfur oxidizers (such as Thiobacillus denitrificans), it has been suggested that dissimilatory sulfur reduction enzymes operate in the reverse direction, forming a sulfur oxidation pathway from sulfite to APS and then to sulfate.

Modules complete in this genome:
- Cysteine biosynthesis, serine => cysteine (M00021)
